Alpha-ribazole biosynthesis in Tenacibaculum lutimaris

Class: Nucleoside biosynthesis. Proteins placed by automatic annotation (unreviewed entries).

Sub-pathway: alpha-ribazole from 5,6-dimethylbenzimidazole
Step 1 of 2: nicotinate-nucleotide--dimethylbenzimidazole phosphoribosyltransferase (EC 2.4.2.21). Genes: cobT (C8N26_1606, A0A420E1H4)
  5,6-dimethylbenzimidazole + nicotinate beta-D-ribonucleotide = alpha-ribazole 5'-phosphate + nicotinate + H(+) [RHEA:11196]
